One subsystem of EMBL GEMs Alicyclobacillus acidocaldarius subsp acidocaldarius DSM 446, a genome-scale metabolic model of Alicyclobacillus acidocaldarius subsp acidocaldarius DSM 446: 65 reactions and 2 genes.
The model file names no subsystems; reactions are grouped by the subsystem or pathway that their identifiers have in BiGG, VMH, KEGG or MetaCyc, so a group may be only a fragment of its pathway.

reaction | equation | compartment | EC | gene rule | PMID
3 hydroxyphenylacetic acid transport via diffusion extracellular to periplasm | 3 Hydroxyphenylacetic acid [extracellular space] <-> 3 Hydroxyphenylacetic acid [periplasm] | several | - | WP_012810185.1 | -
LalaDgluMdap (tripeptide) transport via diffusion (extracellular to periplasm) | L-alanine-D-glutamate-meso-2,6-diaminoheptanedioate [extracellular space] <-> L-alanine-D-glutamate-meso-2,6-diaminoheptanedioate [periplasm] | several | - | - | -
LalaDgluMdapDala (pentapeptide) transport via diffusion (extracellular to periplasm) | L-alanine-D-glutamate-meso-2,6-diaminoheptanedioate-D-alanine [extracellular space] <-> L-alanine-D-glutamate-meso-2,6-diaminoheptanedioate-D-alanine [periplasm] | several | - | - | -
4-aminobutyrate transport via diffusion (extracellular to periplasm) | 4-Aminobutanoate [extracellular space] <-> 4-Aminobutanoate [periplasm] | several | - | - | -
Acetate transport via diffusion (extracellular to periplasm) | Acetate [extracellular space] <-> Acetate [periplasm] | several | - | WP_012809838.1 | -
GlcNAc-anhMurNAc transport via diffusion (extracellular to periplasm) | N-Acetyl-D-glucosamine(anhydrous)N-Acetylmuramic acid [extracellular space] <-> N-Acetyl-D-glucosamine(anhydrous)N-Acetylmuramic acid [periplasm] | several | - | - | -
Arsenite transport via diffusion (extracellular to periplasm) | Arsenite [extracellular space] <-> Arsenite [periplasm] | several | - | - | -
Butanesulfonate transport via diffusion (extracellular to periplasm) | Butanesulfonate [extracellular space] <-> Butanesulfonate [periplasm] | several | - | WP_012809838.1 | -
Butyrate transport via diffusion (extracellular to periplasm) | Butyrate (n-C4:0) [extracellular space] <-> Butyrate (n-C4:0) [periplasm] | several | - | WP_012809838.1 | -
Calcium (Ca+2) transport via diffusion (extracellular to periplasm) | Calcium [extracellular space] <-> Calcium [periplasm] | several | 3.6.3.8 | WP_012809838.1 | -
Cadmium (Cd+2) transport via diffusion (extracellular to periplasm) | Cadmium [extracellular space] <-> Cadmium [periplasm] | several | - | WP_012809838.1 | -
Chloride (Cl-1) transport via diffusion (extracellular to periplasm) | Chloride [extracellular space] <-> Chloride [periplasm] | several | - | WP_012809838.1 | -
CO2 transport via diffusion (extracellular to periplasm) | CO2 [extracellular space] <-> CO2 [periplasm] | several | - | WP_012809838.1 | -
Cobalt (Co+2) transport via diffusion (extracellular to periplasm) | Co2+ [extracellular space] <-> Co2+ [periplasm] | several | - | WP_012809838.1 | -
Copper (Cu+2) transport via diffusion (extracellular to periplasm) | Cu2+ [extracellular space] <-> Cu2+ [periplasm] | several | - | WP_012809838.1 | -
Copper (Cu+1) transport via diffusion (extracellular to periplasm) | Cu+ [extracellular space] <-> Cu+ [periplasm] | several | - | WP_012809838.1 | -
L-cysteine transport via diffusion (extracellular to periplasm) | L-Cysteine [extracellular space] <-> L-Cysteine [periplasm] | several | - | - | -
D-arabinose transport via diffusion (extracellular to periplasm) | D Arabinose [extracellular space] <-> D Arabinose [periplasm] | several | - | WP_012810185.1 | -
Decanoate transport via diffusion (extracellular to periplasm) | Decanoate (n-C10:0) [extracellular space] <-> Decanoate (n-C10:0) [periplasm] | several | - | - | -
D-lactate transport via diffusion (extracellular to periplasm) | D-Lactate [extracellular space] <-> D-Lactate [periplasm] | several | - | - | -
Ethanesulfonate transport via diffusion (extracellular to periplasm) | Ethanesulfonate [extracellular space] <-> Ethanesulfonate [periplasm] | several | - | WP_012809838.1 | -
Ethanol transport via diffusion (extracellular to periplasm) | Ethanol [extracellular space] <-> Ethanol [periplasm] | several | - | WP_012809838.1 | -
Iron (II) transport via diffusion (extracellular to periplasm) | Fe2+ [extracellular space] <-> Fe2+ [periplasm] | several | - | WP_012809838.1 | -
Iron (III) transport via diffusion (extracellular to periplasm) | Fe3+ [extracellular space] <-> Fe3+ [periplasm] | several | - | WP_012809838.1 | -
Formamide transport via diffusion extracellular to periplasm | Formamide [extracellular space] <-> Formamide [periplasm] | several | - | - | -
Formate transport via diffusion (extracellular to periplasm) | Formate [extracellular space] <-> Formate [periplasm] | several | - | WP_012809838.1 | -
D-galactarte transport via diffusion (extracellular to periplasm) | D-Galactarate [extracellular space] <-> D-Galactarate [periplasm] | several | - | - | -
D-glucarate transport via diffusion (extracellular to periplasm) | D-Glucarate [extracellular space] <-> D-Glucarate [periplasm] | several | - | - | -
D-glycerate transport via diffusion (extracellular to periplasm) | (R)-Glycerate [extracellular space] <-> (R)-Glycerate [periplasm] | several | - | - | -
Glycerol transport via diffusion (extracellular to periplasm) | Glycerol [extracellular space] <-> Glycerol [periplasm] | several | - | WP_012809838.1 | -
H2O transport via diffusion (extracellular to periplasm) | H2O [extracellular space] <-> H2O [periplasm] | several | - | WP_012809838.1 (can also be spontaneous) | -
Hydrogen transport via diffusion (extracellular to periplasm) | H2 [extracellular space] <-> H2 [periplasm] | several | - | WP_012809838.1 | -
Proton transport via diffusion (extracellular to periplasm) | H+ [extracellular space] <-> H+ [periplasm] | several | - | WP_012809838.1 | -
Hypoxanthine transport via diffusion (extracellular to periplasm) | Hypoxanthine [extracellular space] <-> Hypoxanthine [periplasm] | several | - | WP_012809838.1 | -
L-isoleucine transport via diffusion (extracellular to periplasm) | L-Isoleucine [extracellular space] <-> L-Isoleucine [periplasm] | several | - | WP_012809838.1 | -
Inositol transport via diffusion (extracellular to periplasm) | Myo-Inositol [extracellular space] <-> Myo-Inositol [periplasm] | several | - | - | -
Isethionate transport via diffusion (extracellular to periplasm) | Isethionic acid [extracellular space] <-> Isethionic acid [periplasm] | several | - | WP_012809838.1 | -
Potassium transport via diffusion (extracellular to periplasm) | Potassium [extracellular space] <-> Potassium [periplasm] | several | - | WP_012809838.1 | -
L-leucine transport via diffusion (extracellular to periplasm) | L-Leucine [extracellular space] <-> L-Leucine [periplasm] | several | - | WP_012809838.1 | -
L-lactate transport via diffusion (extracellular to periplasm) | L-Lactate [extracellular space] <-> L-Lactate [periplasm] | several | - | - | -
L-lysine transport via diffusion (extracellular to periplasm) | L-Lysine [extracellular space] <-> L-Lysine [periplasm] | several | - | WP_012809838.1 | -
Methanol transport via diffusion (extracellular to periplasm) | Methanol [extracellular space] <-> Methanol [periplasm] | several | - | WP_012809838.1 | -
Magnesium (Mg+2) transport via diffusion (extracellular to periplasm) | Magnesium [extracellular space] <-> Magnesium [periplasm] | several | - | WP_012809838.1 | -
Manganese (Mn+2) transport via diffusion (extracellular to periplasm) | Mn2+ [extracellular space] <-> Mn2+ [periplasm] | several | - | WP_012809838.1 | -
Molybdate transport via diffusion (extracellular to periplasm) | Molybdate [extracellular space] <-> Molybdate [periplasm] | several | - | WP_012809838.1 | -
Methanesulfonate transport via diffusion (extracellular to periplasm) | Methanesulfonate [extracellular space] <-> Methanesulfonate [periplasm] | several | - | WP_012809838.1 | -
Sodium transport via diffusion (extracellular to periplasm) | Sodium [extracellular space] <-> Sodium [periplasm] | several | - | WP_012809838.1 | -
Ammonia transport via diffusion (extracellular to periplasm) | Ammonium [extracellular space] <-> Ammonium [periplasm] | several | - | WP_012809838.1 (can also be spontaneous) | -
Nickel transport via diffusion (extracellular to periplasm) | Nickel [extracellular space] <-> Nickel [periplasm] | several | - | WP_012809838.1 | -
Nitrite transport via diffusion (extracellular to periplasm) | Nitrite [extracellular space] <-> Nitrite [periplasm] | several | - | WP_012809838.1 | -
Nitrate transport via diffusion (extracellular to periplasm) | Nitrate [extracellular space] <-> Nitrate [periplasm] | several | - | WP_012809838.1 | -
Octanoate transport via diffusion (extracellular to periplasm) | Octanoate (n-C8:0) [extracellular space] <-> Octanoate (n-C8:0) [periplasm] | several | - | - | -
Phosphate transport via diffusion (extracellular to periplasm) | Phosphate [extracellular space] <-> Phosphate [periplasm] | several | - | WP_012809838.1 | -
Propionate transport via diffusion | Propionate (n-C3:0) [extracellular space] <-> Propionate (n-C3:0) [periplasm] | several | - | WP_012809838.1 | -
Putrescine transport via diffusion (extracellular to periplasm) | Putrescine [extracellular space] <-> Putrescine [periplasm] | several | - | - | -
Pyruvate transport via diffusion (extracellular to periplasm) | Pyruvate [extracellular space] <-> Pyruvate [periplasm] | several | - | WP_012809838.1 | -
Ribose transport via diffusion (extracellular to periplasm) | D-Ribose [extracellular space] <-> D-Ribose [periplasm] | several | - | - | -
Sulfate transport via diffusion (extracellular to periplasm) | Sulfate [extracellular space] <-> Sulfate [periplasm] | several | - | WP_012809838.1 | -
Succinate transport via diffusion (extracellular to periplasm) | Succinate [extracellular space] <-> Succinate [periplasm] | several | - | - | -
Sulfoaceate transport via diffusion (extracellular to periplasm) | Sulfoacetate [extracellular space] <-> Sulfoacetate [periplasm] | several | - | WP_012809838.1 | -
Taurine transport via diffusion (extracellular to periplasm) | Taurine [extracellular space] <-> Taurine [periplasm] | several | - | WP_012809838.1 | -
Thiosulfate transport via diffusion (extracellular to periplasm) | Thiosulfate [extracellular space] <-> Thiosulfate [periplasm] | several | - | WP_012809838.1 | -
L-valine transport via diffusion (extracellular to periplasm) | L-Valine [extracellular space] <-> L-Valine [periplasm] | several | - | WP_012809838.1 | -
L-xylulose transport via diffusion (extracellular to periplasm) | L-Xylulose [extracellular space] <-> L-Xylulose [periplasm] | several | - | - | -
Zinc (Zn+2) transport via diffusion (extracellular to periplasm) | Zinc [extracellular space] <-> Zinc [periplasm] | several | - | WP_012809838.1 | -

Genes: WP_012810185.1, WP_012809838.1

Subsystem: Transport, Outer Membrane Porin